Terpenoid backbone biosynthesis in unclassified Oscillospiraceae (metagenomic species pangenome msp_1626)
Subsystem of Gut microbiome atlas model msp_1626, a genome-scale metabolic model of unclassified Oscillospiraceae (metagenomic species pangenome msp_1626). It holds 12 reactions.
The model file names no subsystems; reactions are grouped by the subsystem or pathway that their identifiers have in BiGG, VMH, KEGG or MetaCyc, so a group may be only a fragment of its pathway.

1. (R)-Mevalonate:NAD+ oxidoreductase (CoA-acetylating), EC 1.1.1.88
   2 NAD + CoA + Mevalonic acid <=> 2 NADH + 2 H+ + HMG-CoA  (cytosol)

2. ATP:(R)-5-phosphomevalonate phosphotransferase, EC 2.7.4.2
   ATP + 5-phosphomevalonate <=> ADP + 5-diphosphomevalonate  (cytosol)

3. ATP:(R)-5-diphosphomevalonate carboxy-lyase (dehydrating), EC 4.1.1.33
   ATP + 5-diphosphomevalonate => ADP + Phosphate + CO2 + Isopentenyldiphosphate  (cytosol)

4. Isopentenyl-diphosphate delta3-delta2-isomerase, EC 5.3.3.2
   Isopentenyldiphosphate <=> DMAPP  (cytosol)

5. Dimethylallyl-diphosphate:isopentenyl-diphosphate, EC 2.5.1.1, 2.5.1.10, 2.5.1.29
   Isopentenyldiphosphate + DMAPP => PPi + Geranyldiphosphate  (cytosol)

6. Geranyl-diphosphate:isopentenyl-diphosphate geranyltrans-transferase, EC 2.5.1.1, 2.5.1.10, 2.5.1.29
   Isopentenyldiphosphate + Geranyldiphosphate => PPi + Farnesyldiphosphate  (cytosol)

7. trans,trans-Farnesyl-diphosphate:isopentenyl-diphosphate, EC 2.5.1.29
   Isopentenyldiphosphate + Farnesyldiphosphate => PPi + Geranylgeranyl diphosphate  (cytosol)

8. decaprenyl synthase, EC 2.5.1.91
   7 Isopentenyldiphosphate + Farnesyldiphosphate => 7 PPi + all trans Decaprenyl diphosphate  (cytosol)

9. di-trans,poly-cis-Decaprenyl-diphosphate:isopentenyl-diphosphate, EC 2.5.1.31
   7 Isopentenyldiphosphate + trans,trans,cis-Geranylgeranyl diphosphate => 7 PPi + Bactoprenyl diphosphate  (cytosol)

10. CTP: 2-C-Methyl-D-erythritol 4-phosphate cytidylyltransferase, EC 2.7.7.60
   CTP + 2-C-methyl-D-erythritol4-phosphate <=> PPi + 4--cytidine5-diphospho-2-C-methyl-D-erythritol  (cytosol)

11. 2-Phospho-4-(cytidine 5'-diphospho)-2-C-methyl-D-erythritol, EC 4.6.1.12
   CMP + 2-C-methyl-D-erythritol2-4-cyclodiphosphate => 2-phospho-4--cytidine5-diphospho-2-C-methyl-D-erythritol  (cytosol)

12. (E)-4-hydroxy-3-methylbut-2-en-1-yl-diphosphate:oxidized ferredoxinoxidoreductase (hydrating), EC 1.17.7.1
   2-C-methyl-D-erythritol2-4-cyclodiphosphate + 2 Reducedferredoxin <=> H2O + 1-Hydroxy-2-methyl-2-butenyl 4-diphosphate + 2 Oxidizedferredoxin  (cytosol)